Geraniol degradation in Psychrobacter sp. (strain PRwf-1)
Subsystem of Path2Models BMID000000141787, a genome-scale metabolic model of Psychrobacter sp. (strain PRwf-1). It holds 6 reactions and 5 genes.
The model assigns no subsystems; reactions are grouped by the KEGG pathway of their KEGG reaction, so a group may be only a fragment of its pathway. Arrows are two-way because the pipeline did not curate directions.

- CoA + 5-methyl-3-oxo-4-hexenoyl-CoA <=> acetyl-CoA(4-) + 3-methylbut-2-enoyl-CoA in the intracellular. 3-methylcrotonyl-CoA:acetyl-CoA C-acyltransferase (EC 2.3.1.16), encoded by PsycPRwf_2099. KEGG R08095.
- CoA + 7-methyl-3-oxooct-6-enoyl-CoA OK <=> acetyl-CoA(4-) + 5-methylhex-4-enoyl-CoA in the intracellular. 7-methyl-3-oxo-6-octenoyl-CoA:acetyl-CoA C-acyltransferase (EC 2.3.1.-, 2.3.1.16), encoded by PsycPRwf_2099. KEGG R08091.
- FADH2 + (2E)-5-methylhexa-2,4-dienoyl-CoA <=> 5-methylhex-4-enoyl-CoA + FAD in the intracellular. R08092 (EC 1.3.99.-), encoded by PsycPRwf_0116. KEGG R08092.
- H(+) + NADH(2-) + 5-methyl-3-oxo-4-hexenoyl-CoA <=> 3-hydroxy-5-methylhex-4-enoyl-CoA + NAD(+) in the intracellular. 3-hydroxy-5-methylhex-4-enoyl-CoA:NAD+ oxidoreductase (EC 1.1.1.35), encoded by PsycPRwf_1185 or PsycPRwf_2100. KEGG R08094.
- H2O + (2E)-5-methylhexa-2,4-dienoyl-CoA <=> 3-hydroxy-5-methylhex-4-enoyl-CoA in the intracellular. 3-hydroxy-5-methylhex-4-enoyl-CoA hydro-lyase (EC 4.2.1.-, 4.2.1.17), encoded by PsycPRwf_1185 or PsycPRwf_2100. KEGG R08093.
- 4 H(+) + acetate + 7-methyl-3-oxooct-6-enoyl-CoA OK <=> 4 H(+) + 3-hydroxy-3-(4-methylpent-3-en-1-yl)glutaryl-CoA(5-) in the intracellular. 3-hydroxy-3-(4-methylpent-3-en-1-yl)glutaryl-CoA acetate-lyase (7-methyl-3-oxooct-6-enoyl-CoA-forming) (EC 4.1.3.26, 4.1.3.4), encoded by PsycPRwf_2063. KEGG R08090.